Malonyl-CoA biosynthesis in Plasmodium gallinaceum

Class: Lipid metabolism. Proteins placed by automatic annotation (unreviewed entries).

Sub-pathway: malonyl-CoA from acetyl-CoA
Step 1 of 1: biotin carboxylase (EC 6.3.4.14); acetyl-CoA carboxylase (EC 6.4.1.2). Genes: ACC1 (PGAL8A_00229000, A0A1J1GQS9)
  N(6)-biotinyl-L-lysyl-[protein] + hydrogencarbonate + ATP = N(6)-carboxybiotinyl-L-lysyl-[protein] + ADP + phosphate + H(+) [RHEA:13501]
  hydrogencarbonate + acetyl-CoA + ATP = malonyl-CoA + ADP + phosphate + H(+) [RHEA:11308]
